Riboflavin/FAD biosynthesis in Herpetosiphon aurantiacus DSM 785

Genome GCA_000018565.1 (Chloroflexota); 7 of 12 orthologous groups present.

- ribA, GTP cyclohydrolase II (COG0807; EC 3.5.4.25): Haur_1306 (ABX03954.1, 409 aa)
  GTP + 4 H2O = 2,5-diamino-6-hydroxy-4-(5-phosphoribosylamino)-pyrimidine + formate + 2 phosphate + 3 H(+)
- RibD1, Diaminohydroxyphosphoribosylaminopyrimidine deaminase (COG0117; EC 3.5.4.26): Haur_2423 (ABX05063.1, 371 aa)
  2,5-diamino-6-hydroxy-4-(5-phosphoribosylamino)-pyrimidine + H2O + H(+) = 5-amino-6-(5-phospho-D-ribosylamino)uracil + NH4(+)
- RibD2, 5-amino-6-(5-phosphoribosylamino)uracil reductase (COG1985; EC 1.1.1.193): Haur_2423 (ABX05063.1, 371 aa)
  5-amino-6-(5-phospho-D-ribitylamino)uracil + NADP(+) = 5-amino-6-(5-phospho-D-ribosylamino)uracil + NADPH + H(+)
- RibB, 3,4-dihydroxy-2-butanone 4-phosphate synthase (COG0108; EC 4.1.99.12): Haur_1306 (ABX03954.1, 409 aa)
  D-ribulose 5-phosphate = (2S)-2-hydroxy-3-oxobutyl phosphate + formate + H(+)
- RibE, 6,7-dimethyl-8-ribityllumazine synthase (COG0054; EC 2.5.1.78): Haur_1586 (ABX04229.1, 153 aa)
  (2S)-2-hydroxy-3-oxobutyl phosphate + 5-amino-6-(D-ribitylamino)uracil = 6,7-dimethyl-8-(1-D-ribityl)lumazine + phosphate + 2 H2O + H(+)
- RibC, Riboflavin synthase (COG0307; EC 2.5.1.9): Haur_1304 (ABX03952.1, 216 aa)
  2 6,7-dimethyl-8-(1-D-ribityl)lumazine + H(+) = 5-amino-6-(D-ribitylamino)uracil + riboflavin
- RibF1, FAD synthase (COG0196; EC 2.7.7.2): Haur_0245 (ABX02897.1, 314 aa)
  FMN + ATP + H(+) = FAD + diphosphate
Not found in this genome: gch3 (COG2429), ArfB (COG1402), RibCA (COG1731), RifK (COG1339), RibL (COG0615)
